A KEGG organism pathway
Organism: Streptomyces fildesensis DSM 41987 (Prokaryotes > Bacteria > Actinomycetota > Kitasatosporales)
The steps and any description are KEGG's general ones. This genome's genes are matched to them by orthology.
Only part of this genome's gene assignments is listed here.

[Reactions]
(2S)-Lactyl-2-diphospho-5'-guanosine + 7,8-Didemethyl-8-hydroxy-5-deazariboflavin => Coenzyme F420-0. 7,8-Didemethyl-8-hydroxy-5-deazariboflavin + (2S)-Lactyl-2-diphospho-5'-guanosine <=> Coenzyme F420-0 + GMP (R09398, EC 2.7.8.28). Catalysed by LPPG:FO 2-phospho-L-lactate transferase: cofD (ACQFX6_16225).
O-Phospho-L-serine => L-Serine. O-Phospho-L-serine + H2O <=> L-Serine + Orthophosphate (R00582, EC 3.1.3.3). Catalysed by phosphoserine phosphatase: serB (ACQFX6_10895).
Enolpyruvoyl-2-diphospho-5'-guanosine + 7,8-Didemethyl-8-hydroxy-5-deazariboflavin => Dehydro coenzyme F420-0. Enolpyruvoyl-2-diphospho-5'-guanosine + 7,8-Didemethyl-8-hydroxy-5-deazariboflavin <=> GMP + Dehydro coenzyme F420-0 (R12648, EC 2.7.8.28). Catalysed by LPPG:FO 2-phospho-L-lactate transferase: cofD.

Name of this pathway: Methane metabolism - Streptomyces fildesensis DSM 41987
KEGG pathway sfil00680
Class: Metabolism > Energy metabolism
